Organism: Aspergillus indologenus CBS 114.80. Proteins placed by automatic annotation (unreviewed entries).

Member: nitrite reductase [NAD(P)H] (EC 1.7.1.4); nitrite reductase (NADH) (EC 1.7.1.15). Genes: BP00DRAFT_369026 (A0A2V5JB69)
  NH4(+) + 3 NAD(+) + 2 H2O = nitrite + 3 NADH + 5 H(+) [RHEA:24628]
  NH4(+) + 3 NADP(+) + 2 H2O = nitrite + 3 NADPH + 5 H(+) [RHEA:24632]

Pathway: nitrate reduction (assimilation) (nitrogen metabolism) in Aspergillus indologenus CBS 114.80.
